Glycine, serine, alanine, and threonine metabolism in Streptomyces glaucescens GLA O
Subsystem of EMBL GEMs Streptomyces glaucescens GLA O, a genome-scale metabolic model of Streptomyces glaucescens GLA O. It holds 4 reactions and 6 genes.
The model file names no subsystems; reactions are grouped by the subsystem or pathway that their identifiers have in BiGG, VMH, KEGG or MetaCyc, so a group may be only a fragment of its pathway.

1. Glycine C acetyltransferase  irreversible, EC 2.3.1.37
   L-2-Amino-3-oxobutanoate + CoA -> Acetyl-CoA + Glycine  (cytosol)
   Genes: WP_043505331.1

2. HSDx, EC 1.1.1.3
   L-Homoserine + NAD+ <-> L-Aspartate 4-semialdehyde + H+ + NADH  (cytosol)
   Genes: WP_043506920.1

3. L-allo-Threonine Aldolase, EC 4.1.2.5
   L-Allo-threonine -> Acetaldehyde + Glycine  (cytosol)
   Genes: WP_043498396.1 or WP_043502948.1 or WP_043506857.1

4. Threonine aldolase, EC 4.1.2.5
   L-Threonine -> Acetaldehyde + Glycine  (cytosol)
   Genes: WP_043498396.1 or WP_043502948.1 or WP_043504135.1 or WP_043506857.1

Genes: WP_043505331.1, WP_043506920.1, WP_043498396.1, WP_043502948.1, WP_043506857.1, WP_043504135.1